A KEGG organism pathway
Organism: Campylobacter rectus (Prokaryotes > Bacteria > Campylobacterota > Campylobacter)
Projected from a reference pathway through KEGG orthologs, so not all of it need apply to this organism.

Interactions and regulation (reference wiring, genes placed by orthology)
* Key: -> activation, -| inhibition, => induced expression, =| repressed expression, --- binding, -+- dissociation, ..> indirect effect, -/- lost interaction, ... state change.
* cmeA/CRECT_0843 [acrA] --- cmeB/CRECT_0844 [acrB]
* the complex of cmeA/CRECT_0843 [acrA] + cmeB/CRECT_0844 [acrB] --- sapF/CRECT_0482 [tolC]/CRECT_0842 [tolC]
* lpxA -> KDO2-lipid A

Genes
* eptC (CRECT_0428): phosphoethanolamine transferase [K03760; EC 2.7.8.43]
* amiA (CRECT_1597): N-acetylmuramoyl-L-alanine amidase [K01448; EC 3.5.1.28]
* htrA (CRECT_1000): periplasmic heat shock serine protease HtrA, Do family [K04771; EC 3.4.21.107]
* CRECT_0843: RND family efflux transporter, membrane fusion subunit [K03585]
* cmeA (CRECT_2267): multidrug efflux system CmeABC, periplasmic fusion protein CmeA [K03585]
* CRECT_0844: RND family efflux transporter, membrane subunit [K18138]
* cmeB (CRECT_2268): multidrug efflux system CmeABC, inner membrane drug transporter CmeB [K18138]
* CRECT_0482: type I secretion system, outer membrane protein, TolC family [K12340]
* CRECT_0842: type I secretion system, outer membrane protein, TolC family [K12340]
* sapF (CRECT_0862): type I secretion system, outer membrane protein, TolC family [K12340]
* lpxA (CRECT_2115): UDP-N-acetylglucosamine acyltransferase [K00677; EC 2.3.1.129]
* CRECT_0597: putative nonribosomal peptide synthetase (adenylation domain) [K03367; EC 6.1.1.13]

This pathway is Cationic antimicrobial peptide (CAMP) resistance - Campylobacter rectus.
KEGG pathway crx01503
Class: Human Diseases > Drug resistance: antimicrobial

Cationic antimicrobial peptides (CAMPs) play an important role in host defense against microbial infection and are key components of the innate immune response. These are found among all classes of life ranging from prokaryotes to humans. In addition to the natural peptides, thousands of synthetic variants have been produced. CAMPs weaken the integrity of the bacterial inner and outer membranes and subsequently kill bacterial cells. On the other hand, bacteria have developed a number of mechanisms against CAMPs. These resistance mechanisms include decreased affinity to CAMPs by substitution of anionic cell surface constituents with cationic molecules; biosynthesis and crosslinking of cell envelope components; external trapping mechanisms that bind or neutralize the CAMPs by direct secretion of proteins, or the release of CAMPs binding molecules from the host cell surface; membrane efflux pumps; and production of peptidases.
